Lipoprotein biosynthesis (diacylglyceryl transfer) in Actinomyces radicidentis

Class: Protein modification. Proteins placed by automatic annotation (unreviewed entries).

Member: phosphatidylglycerol--prolipoprotein diacylglyceryl transferase (EC 2.5.1.145). Genes: lgt (AXF14_11170, A0A0X8JGV4)
  L-cysteinyl-[prolipoprotein] + a 1,2-diacyl-sn-glycero-3-phospho-(1'-sn-glycerol) = an S-1,2-diacyl-sn-glyceryl-L-cysteinyl-[prolipoprotein] + sn-glycerol 1-phosphate + H(+) [RHEA:56712]
